A KEGG organism pathway
Organism: Paraburkholderia largidicola (Prokaryotes > Bacteria > Betaproteobacteria > Paraburkholderia)
Genes are placed on KEGG's reference pathway by orthology. The organism may not use every step.
Only part of this genome's gene assignments is listed here.

[Reactions]
- Squalene <=> Diploptene (R07322, EC 5.4.99.17). Catalysed by squalene-hopene/tetraprenyl-beta-curcumene cyclase: shc (PPGU16_48740).
- Squalene => Diplopterol. Squalene + H2O <=> Diplopterol (R07323, EC 4.2.1.129). Catalysed by squalene-hopene/tetraprenyl-beta-curcumene cyclase: shc.

The pathway described above: Sesquiterpenoid and triterpenoid biosynthesis - Paraburkholderia largidicola
KEGG pathway plad00909
Class: Metabolism > Metabolism of terpenoids and polyketides
